L-kynurenine degradation in Chryseolinea soli

Class: Amino-acid degradation. Proteins placed by automatic annotation (unreviewed entries).

Sub-pathway: L-alanine and anthranilate from L-kynurenine
Step 1 of 1: kynureninase (EC 3.7.1.3). Genes: kynU (D4L85_06705, A0A385SMS7)
  L-kynurenine + H2O = anthranilate + L-alanine + H(+) [RHEA:16813]
  3-hydroxy-L-kynurenine + H2O = 3-hydroxyanthranilate + L-alanine + H(+) [RHEA:25143]
